# Multi-process regulation > phosphatidylinositol and inositol phosphate system > biosynthesis > inositol phosphate kinase activities > bifunctional inositol pyrophosphate kinase and phosphatase (VIP)

Organism: Saccharum spontaneum
Source: MapMan bin assignment (PLAZA 5.0)

Genes assigned to this bin (3):
- Sspon.01G0056460-2D
- Sspon.03G0005410-2B
- Sspon.01G0025310-1A

Identifier: 27.5.1.5.5
Parent bin: Multi-process regulation > phosphatidylinositol and inositol phosphate system > biosynthesis > inositol phosphate kinase activities
